# Pseudomonas sp. 2hn

Carbohydrate-active enzymes of this genome, by CAZy family (locus or protein name [GenBank protein]).
Taxonomy ID: 2866626
Lineage: cellular organisms; Bacteria; Pseudomonadati; Pseudomonadota; Gammaproteobacteria; Pseudomonadales; Pseudomonadaceae; Pseudomonas; unclassified Pseudomonas
Glycoside Hydrolases (GH) in 30 proteins; GlycosylTransferases (GT) in 38 proteins; Polysaccharide Lyases (PL) in 3 proteins; Carbohydrate Esterases (CE) in 3 proteins; Auxiliary Activitys (AA) in 1 proteins; Carbohydrate-Binding Modules (CBM) in 7 proteins

GH3
  K2O50_21225 (BglX) [QZA53490.1]
  K2O50_18385 (NagZ) [QZA57106.1]
GH5
  K2O50_19985 [QZA53253.1]
GH13
  K2O50_17450 [QZA52798.1]
  K2O50_17445 (TreS) [QZA52797.1]
  K2O50_17415 [QZA52791.1]
GH15
  K2O50_17355 [QZA52779.1]
GH17
  K2O50_19815 [QZA53220.1]
GH17+GT2
  K2O50_05820 [QZA55562.1]
GH18
  K2O50_11210 [QZA56570.1]
GH19
  K2O50_16410 [QZA52601.1]
  K2O50_17280 [QZA52764.1]
  K2O50_06150 [QZA55625.1]
GH23
  K2O50_05290 (MltF) [QZA55462.1]
  K2O50_12245 [QZA56767.1]
  K2O50_17770 [QZA52855.1]
  K2O50_18450 [QZA52975.1]
GH23+CBM50+CBM50
  K2O50_09095 [QZA56174.1]
GH50
  K2O50_20515 [QZA53352.1]
GH73
  K2O50_07570 (FlgJ) [QZA55880.1]
GH77
  K2O50_17410 (MalQ) [QZA52790.1]
GH102
  K2O50_24225 [QZA54044.1]
GH103
  K2O50_23740 (MltB) [QZA53950.1]
  K2O50_23705 [QZA53944.1]
GH186
  K2O50_24500 [QZA54094.1]
GHnc
  K2O50_22725 [QZA53771.1]
  K2O50_23735 [QZA53949.1]
GT2
  K2O50_15035 [QZA52346.1]
  K2O50_04415 [QZA55295.1]
  K2O50_07590 [QZA55884.1]
  K2O50_07665 [QZA55898.1]
  K2O50_24770 [QZA54145.1]
  K2O50_19610 (fragment) [QZA53180.1]
  K2O50_12900 [QZA56892.1]
  K2O50_09830 [QZA56311.1]
  K2O50_26440 [QZA54462.1]
  K2O50_15030 [QZA52345.1]
  K2O50_24495 (MdoH) [QZA54093.1]
GT2+GT2+GT4
  K2O50_07585 [QZA55883.1]
GT4
  K2O50_15020 [QZA57074.1]
  K2O50_22260 [QZA53685.1]
  K2O50_21425 [QZA53527.1]
  K2O50_01840 [QZA54824.1]
  K2O50_18490 [QZA52983.1]
  K2O50_24060 [QZA54011.1]
GT5
  K2O50_17400 (GlgA) [QZA52788.1]
GT9
  K2O50_01830 (WaaF) [QZA54822.1]
  K2O50_01835 (WaaC) [QZA54823.1]
GT19
  K2O50_05940 (LpxB) [QZA55586.1]
GT28
  K2O50_21750 (MurG) [QZA53592.1]
GT30
  K2O50_23990 (WaaA) [QZA53997.1]
GT35
  K2O50_24585 [QZA54110.1]
GT51
  K2O50_03445 (PbpC) [QZA55119.1]
  K2O50_25025 (MtgA) [QZA54195.1]
  K2O50_23095 (MrcB) [QZA53833.1]
  K2O50_24910 [QZA54173.1]
GT104
  K2O50_19330 (EarP) [QZA53126.1]
GT119
  K2O50_21755 (FtsW) [QZA57121.1]
  K2O50_23745 (RodA) [QZA57141.1]
GT121
  K2O50_15025 [QZA52344.1]
GT130
  K2O50_19605 [QZA53179.1]
GTnc
  K2O50_15390 (NrfB) [QZA52415.1]
  K2O50_07890 [QZA57026.1]
PL5
  K2O50_04385 [QZA55289.1]
  K2O50_09790 [QZA56303.1]
PL7
  K2O50_15905 [QZA52510.1]
CE4
  K2O50_08205 (PuuE) [QZA56000.1]
CE9
  K2O50_05320 (NagA) [QZA55467.1]
CE11
  K2O50_21720 (LpxC) [QZA53586.1]
AA10
  K2O50_11205 [QZA56569.1]
CBM48+GH13
  K2O50_17405 (TreZ) [QZA52789.1]
  K2O50_17425 (GlgX) [QZA52793.1]
  K2O50_17440 (GlgB) [QZA52796.1]
CBM50
  K2O50_01140 (LysM) [QZA54697.1]
  K2O50_23845 [QZA53970.1]
  K2O50_06025 [QZA55602.1]